A KEGG organism pathway
Organism: Pteropus vampyrus (large flying fox) (Eukaryotes > Animals > Mammals > Chiroptera)
Genes are placed on KEGG's reference pathway by orthology. The organism may not use every step.

## Interactions and regulation (reference wiring, genes placed by orthology)
  Key: -> activation, -| inhibition, => induced expression, =| repressed expression, --- binding, -+- dissociation, ..> indirect effect, -/- lost interaction, ... state change.
  Acetylcholine -> CHRM1 group (CHRM1, CHRM2, CHRM3, CHRM4, CHRM5)
  L-Adrenaline/L-Noradrenaline -> ADRA1A group (ADRA1A, ADRA1B, ADRA1D, ADRA2A, ADRA2B, ADRA2C, ADRB1, ADRB2, ADRB3)
  Dopamine -> DRD1 group (DRD1, DRD2, DRD3, DRD5)
  GHRL -> GHSR
  KISS1 -> KISS1R
  POMC -> MC1R group (MC1R, MC2R, MC3R, MC4R, MC5R)
  F2 group (F2, PLG, GZMA, 105304122 [PRSS1_2_3], 105309409 [CTSG], 105309413 [CTSG]) -> F2R group (F2R, F2RL1, F2RL2, F2RL3)
  UTS2/UTS2B -> UTS2R
  105299308 [AVP] -> AVPR2 group (AVPR2, 105302086 [AVPR1A], 105302096 [AVPR1A], 105300650 [AVPR1B], 105300735 [AVPR1B])
  Anandamide/2-Arachidonoylglycerol -> CNR1/CNR2
  2-Acetyl-1-alkyl-sn-glycero-3-phosphocholine -> PTAFR
  CALCB group (CALCB, ADM, ADM2, IAPP, 105306540 [IAPP]) -> CALCR/CALCRL
  CRH group (CRH, UCN, UCN3, UCN2) -> CRHR2/105303517 [CRHR1]
  Calcitonin -> CALCR/CALCRL
  LYPD6 group (LYPD6, LYPD6B, PATE3, PATE2, PATE1, 105302028 [LYNX1]) -> CHRNA1 group (CHRNA1, CHRNA2, CHRNA3, CHRNA4, CHRNA5, CHRNA6, CHRNA9, CHRNA10, CHRNB1, CHRNB2, CHRNB3, CHRNB4, CHRND, CHRNE, CHRNG, 105307287 [CHRNA7])
  N-Acetylaspartylglutamate -> GRIN1 group (GRIN1, GRIN2A, GRIN2B, GRIN2C, GRIN2D, GRIN3A, GRIN3B)
  4-Aminobutanoate -> GABRA1 group (GABRA1, GABRA6, GABRA2, GABRA4, GABRA5, GABRA3, GABRB2, GABRB1, GABRD, GABRE, GABRG2, GABRG1, GABRP, GABRR3, GABRR2, GABRR1, GABRQ, 105306170 [GABRB], 105310026 [GABRB], 105305788 [GABRG])
  Acetylcholine -> CHRNA1 group
  Serotonin -> HTR1F group (HTR1F, HTR1D, HTR1B, HTR1E, HTR1A, HTR2A, HTR2C, HTR2B, HTR4, HTR5A, HTR6, HTR7, 105296125 [HTR5])
  Histamine -> HRH1 group (HRH1, HRH4, 105307884 [HRH2], 105307885 [HRH2])
  Tyramine/Tryptamine/Octopamine -> TAAR5 group (TAAR5, TAAR9, TAAR1, 105289494 [TAAR], 105289495 [TAAR], 105289531 [TAAR], 105289532 [TAAR], 105291126 [TAAR], 105306510 [TAAR], 105306512 [TAAR], 105306513 [TAAR], 105306515 [TAAR], 105306517 [TAAR], 105306523 [TAAR], 105306525 [TAAR], 105309874 [TAAR])
  MLN -> MLNR
  NPVF -> NPFFR1/NPFFR2
  PRLH -> PRLHR
  PMCH -> MCHR1/MCHR2
  GNRH1 -> GNRHR
  TRH -> TRHR
  GIP -> GIPR
  GCG -> GCGR
  GCG -> GLP1R/GLP2R
  ATP/UTP/ADP -> P2RX1 group (P2RX1, P2RX2, P2RX3, P2RX4, P2RX5, P2RX7, P2RX6, 105311523 [P2RX3])
  L-Glutamate -> GRIA1 group (GRIA1, GRIA2, GRIA3, GRIA4, GRIK1, GRIK2, GRIK3, GRIK4, GRIK5, GRID1, GRID2, GRIN1, GRIN2A, GRIN2B, GRIN2C, GRIN2D, GRIN3A, GRIN3B)
  L-Aspartate -> GRIA1 group
  L-Cysteate -> GRIA1 group
  L-Homocysteic acid -> GRIA1 group
  APELA -> APLNR
  AGT -> AGTR1/AGTR2
  APLN -> APLNR
  NPY/PYY/PPY -> NPY1R group (NPY1R, NPY2R, NPY4R2, NPY5R, GPR83, 105293652 [NPY6R])
  NPS -> NPSR1
  FSHB/CGA -> FSHR
  CGA/105301757 [LHB] -> LHCGR
  TSHB/CGA -> TSHR
  GPHA2/GPHB5 -> TSHR
  Melatonin -> MTNR1A/MTNR1B/GPR50
  1-Acyl-sn-glycerol 3-phosphate -> LPAR4 group (LPAR4, LPAR1, LPAR2, LPAR3)
  GHRH -> GHRHR
  PTH/PTH2 -> PTH1R/PTH2R
  ADCYAP1 -> ADCYAP1R1
  Glycine -> GLRA1 group (GLRA1, GLRA2, GLRA3, GLRB)
  beta-Alanine -> GLRA1 group
  Taurine -> GLRA1 group
  N-Arachidonyldopamine -> TRPV1
  NMB/GRP -> NMBR/GRPR/BRS3
  KNG1 -> BDKRB1/BDKRB2
  C3 -> C3AR1
  Bombesin -> NMBR/GRPR/BRS3
  NTS -> NTSR1/NTSR2
  POMC group (POMC, PENK, PDYN, PNOC) -> OPRD1 group (OPRD1, OPRK1, OPRM1, OPRL1)
  QRFP -> QRFPR
  Morphine -> OPRD1 group
  Endomorphin-1/Endomorphin-2 -> OPRD1 group
  Prostaglandin D2 -> PTGDR
  Prostaglandin E2 -> PTGER1 group (PTGER1, PTGER2, PTGER3, PTGER4)
  Sphingosine 1-phosphate/Sphinganine 1-phosphate -> S1PR1 group (S1PR1, S1PR3, S1PR2, S1PR4, S1PR5)
  Leukotriene B4 -> LTB4R/LTB4R2
  VIP/105311515 [VIP] -> VIPR1/VIPR2
  N-Oleoyldopamine -> TRPV1
  Anandamide -> TRPV1
  Porphyrin -> TSPO2/TSPO
  Palmitoylethanolamide -> TRPV1
  C5 -> C5AR1
  CCK -> CCKAR/CCKBR
  VGF -> C3AR1
  Lipoxin A4 -> 105306588 [FPRL]/105310940 [FPRL]
  105311778 [OXT] -> OXTR
  SST/105294384 [CORT] -> SSTR1 group (SSTR1, SSTR2, SSTR3, SSTR5)
  HCRT -> HCRTR1/HCRTR2
  Prostaglandin F2alpha -> PTGFR
  Prostaglandin I2 -> PTGIR
  Thromboxane A2 -> TBXA2R
  AGT -> MAS1
  RLN2 group (RLN2, RLN3, INSL3, INSL5) -> RXFP1 group (RXFP1, RXFP2, RXFP3, RXFP4)
  L-Glutamate/L-Aspartate/L-Cysteate -> GRM1 group (GRM1, GRM2, GRM3, GRM4, GRM5, GRM6, GRM7)
  105297761 [GH] -> GHR
  Cortisol -> NR3C1
  Triiodothyronine/Thyroxine -> THRA/THRB
  EDN1/EDN2/EDN3 -> EDNRA/105288995 [EDNRB]
  SPX -> GALR1/GALR2/GALR3
  TAC1 -> TACR1
  TAC1 -> TACR2
  TAC3 -> TACR3
  Adenosine -> ADORA1 group (ADORA1, ADORA2A, ADORA2B, ADORA3)
  ATP/UTP/ADP -> P2RY2 group (P2RY2, P2RY1, P2RY4, P2RY6, LPAR6, LPAR4, GPR35, P2RY14, P2RY8, P2RY13, 105307101 [P2RY10], 105307117 [P2RY10], 111731682 [P2RY11])
  Leukotriene C4/Leukotriene D4/Leukotriene E4 -> CYSLTR1/CYSLTR2
  4-Aminobutanoate -> GABBR2/GABBR1/GPR156
  LEP -> LEPR
  PRL -> PRLR
  Progesterone -> PGRMC2/PGRMC1
  Progesterone -> PAQR6/PAQR9
  Progesterone -> the complex of PGRMC2/PGRMC1 + TMEM97

## Genes
  GALR3 (105288315): galanin receptor type 3 [K04232]
  GLP1R (105288402): glucagon-like peptide 1 receptor isoform X1 [K04581]
  TSPO2 (105288413): translocator protein 2 [K05770]
  CHRM5 (105288600): muscarinic acetylcholine receptor M5 [K04133]
  GRID1 (105288910): glutamate receptor ionotropic, delta-1 [K05206]
  NPY4R2 (105288926): neuropeptide Y receptor Y42 [K04206]
  105288995: endothelin receptor type B [K04198]
  PTGFR (105289056): prostaglandin F2-alpha receptor [K04262]
  LPAR3 (105289073): lysophosphatidic acid receptor 3 isoform X2 [K04294]
  P2RX4 (105289205): P2X purinoceptor 4 [K05218]
  P2RX7 (105289207): P2X purinoceptor 7 [K05220]
  ADORA2A (105289354): adenosine receptor A2a isoform X1 [K04266]
  P2RX6 (105289416): LOW QUALITY PROTEIN: P2X purinoceptor 6 [K05221]
  GRM1 (105289441): metabotropic glutamate receptor 1 isoform X1 [K04603]
  NMBR (105289455): neuromedin-B receptor isoform X1 [K04168]
  105289494: trace amine-associated receptor 2 isoform X2 [K05051]
  105289495: trace amine-associated receptor 3 [K05051]
  TAAR5 (105289496): trace amine-associated receptor 5 [K05051]
  105289531: trace amine-associated receptor 4 [K05051]
  105289532: trace amine-associated receptor 7a-like [K05051]
  GRID2 (105289550): glutamate receptor ionotropic, delta-2 isoform X1 [K05207]
  GABRR3 (105289631): gamma-aminobutyric acid receptor subunit rho-3 [K05190]
  CALCRL (105289645): calcitonin gene-related peptide type 1 receptor [K04577]
  HTR1F (105289647): 5-hydroxytryptamine receptor 1F [K04153]
  RXFP3 (105289721): relaxin-3 receptor 1 [K08397]
  UCN (105289729): urocortin [K23142]
  POMC (105289810): pro-opiomelanocortin [K05228]
  GABRG2 (105289890): gamma-aminobutyric acid receptor subunit gamma-2 isoform X1 [K05186]
  GABRA1 (105289891): gamma-aminobutyric acid receptor subunit alpha-1 isoform X1 [K05175]
  GABRA6 (105289892): gamma-aminobutyric acid receptor subunit alpha-6 [K05175]
  GRIA1 (105289933): glutamate receptor 1 isoform X1 [K05197]
  NMUR2 (105289935): neuromedin-U receptor 2 [K05053]
  GABRB2 (105289947): gamma-aminobutyric acid receptor subunit beta-2 [K05181]
  CHRM4 (105290017): muscarinic acetylcholine receptor M4 [K04132]
  F2 (105290023): prothrombin isoform X2 [K01313; EC 3.4.21.5]
  TSHR (105290108): thyrotropin receptor isoform X1 [K04249]
  LEP (105290178): leptin [K05424]
  CHRNA1 (105290217): acetylcholine receptor subunit alpha [K04803]
  VIPR1 (105290325): vasoactive intestinal polypeptide receptor 1 [K04589]
  CCK (105290327): cholecystokinin [K05226]
  HTR6 (105290410): 5-hydroxytryptamine receptor 6 [K04162]
  THRB (105290425): thyroid hormone receptor beta isoform X1 [K08362]
  HTR1D (105290444): 5-hydroxytryptamine receptor 1D [K04153]
  CNR2 (105290459): cannabinoid receptor 2 [K04278]
  PTAFR (105290525): platelet-activating factor receptor isoform X3 [K04279]
  OPRD1 (105290542): delta-type opioid receptor [K04213]
  GRIK3 (105290639): glutamate receptor ionotropic, kainate 3 isoform X1 [K05203]
  HCRTR1 (105290694): orexin receptor type 1 [K04238]
  TACR1 (105290719): substance-P receptor isoform X2 [K04222]
  GRIK1 (105290794): glutamate receptor ionotropic, kainate 1 isoform X2 [K05201]
  GRIN2A (105290959): glutamate receptor ionotropic, NMDA 2A [K05209]
  GCG (105291023): glucagon isoform X1 [K05259]
  105291126: trace amine-associated receptor 8 [K05051]
  TAAR9 (105291127): trace amine-associated receptor 9 [K05051]
  CHRNB1 (105291212): acetylcholine receptor subunit beta isoform X2 [K04812]
  ADORA2B (105291304): adenosine receptor A2b [K04267]
  GLP2R (105291358): glucagon-like peptide 2 receptor [K04582]
  NPBWR1 (105291390): neuropeptides B/W receptor type 1 [K05268]
  OPRK1 (105291391): kappa-type opioid receptor [K04214]
  PENK (105291408): proenkephalin-A [K18832]
  PRLHR (105291454): prolactin-releasing peptide receptor [K04314]
  ADRB1 (105291472): LOW QUALITY PROTEIN: beta-1 adrenergic receptor [K04141]
  PNOC (105291516): prepronociceptin [K25696]
  EDNRA (105291551): endothelin-1 receptor [K04197]
  CHRM2 (105291625): muscarinic acetylcholine receptor M2 [K04130]
  LYPD6 (105291636): ly6/PLAUR domain-containing protein 6 isoform X1 [K25367]
  LYPD6B (105291651): ly6/PLAUR domain-containing protein 6B [K25368]
  CHRNE (105291760): acetylcholine receptor subunit epsilon [K04817]
  P2RX1 (105291808): P2X purinoceptor 1 [K05215]
  P2RX5 (105291812): P2X purinoceptor 5 isoform X2 [K05219]
  TRPV1 (105291818): transient receptor potential cation channel subfamily V member 1 isoform X1 [K05222]
  TMEM97 (105291931): sigma intracellular receptor 2 [K26171]
  GLRA3 (105292148): glycine receptor subunit alpha-3 isoform X1 [K05195]
  ADRA1A (105292181): alpha-1A adrenergic receptor [K04135]
  NPY2R (105292192): neuropeptide Y receptor type 2 isoform X2 [K04205]
  GRIA2 (105292202): glutamate receptor 2 isoform X1 [K05198]
  GNRH1 (105292218): progonadoliberin-1 [K05252]
  CHRNA2 (105292222): neuronal acetylcholine receptor subunit alpha-2 isoform X1 [K04804]
  GLRB (105292227): glycine receptor subunit beta [K05196]
  HRH4 (105292266): histamine H4 receptor isoform X1 [K04152]
  ADCYAP1 (105292292): pituitary adenylate cyclase-activating polypeptide [K05262]
  NPFFR2 (105292408): neuropeptide FF receptor 2 [K08375]
  GNRHR (105292442): gonadotropin-releasing hormone receptor isoform X1 [K04280]
  GRIK2 (105292490): glutamate receptor ionotropic, kainate 2 isoform X1 [K05202]
  MCHR2 (105292495): melanin-concentrating hormone receptor 2 [K05054]
  C5 (105292665): complement C5 [K03994]
  MC4R (105292723): melanocortin receptor 4 [K04202]
  GRP (105292729): LOW QUALITY PROTEIN: gastrin-releasing peptide [K05224]
  OGFRL1 (105292817): opioid growth factor receptor-like protein 1 isoform X1 [K27951]
  FSHR (105292900): follicle-stimulating hormone receptor isoform X1 [K04247]
  LHCGR (105292901): lutropin-choriogonadotropic hormone receptor [K04248]
  TACR3 (105293021): neuromedin-K receptor [K04224]
  HTR7 (105293094): 5-hydroxytryptamine receptor 7 isoform X1 [K04163]
  NPVF (105293166): pro-FMRFamide-related neuropeptide VF [K25692]
  NTS (105293221): neurotensin/neuromedin N [K05235]
  SSTR2 (105293319): somatostatin receptor type 2 [K04218]
  GALR2 (105293376): galanin receptor type 2 [K04231]
  GRIN2C (105293418): glutamate receptor ionotropic, NMDA 2C [K05211]
  PGRMC2 (105293463): membrane-associated progesterone receptor component 2 [K17278]
  105293652: neuropeptide Y receptor type 6-like [K04208]
  NPSR1 (105293669): neuropeptide S receptor isoform X1 [K08376]
  GHRHR (105293682): growth hormone-releasing hormone receptor [K04584]
  ADCYAP1R1 (105293683): pituitary adenylate cyclase-activating polypeptide type I receptor [K04587]
  FSHB (105293714): follitropin subunit beta [K05250]
  VIP (105293830): VIP peptides [K05264]
  OPRM1 (105293834): mu-type opioid receptor isoform X2 [K04215]
  CHRNA9 (105293873): neuronal acetylcholine receptor subunit alpha-9 [K04810]
  GABRG1 (105293897): gamma-aminobutyric acid receptor subunit gamma-1 [K05186]
  GABRB1 (105293898): gamma-aminobutyric acid receptor subunit beta-1 isoform X1 [K05181]
  GABRA2 (105293915): gamma-aminobutyric acid receptor subunit alpha-2 isoform X1 [K05175]
  GABRA4 (105293917): gamma-aminobutyric acid receptor subunit alpha-4 [K05175]
  EDN1 (105293961): endothelin-1 [K16366]
  GLRA2 (105293990): glycine receptor subunit alpha-2 isoform X2 [K05194]
  GRPR (105294006): gastrin-releasing peptide receptor [K04169]
  TAC1 (105294167): protachykinin-1 [K05239]
  MTNR1B (105294200): melatonin receptor type 1B [K04286]
  GRM5 (105294211): metabotropic glutamate receptor 5 [K04604]
  105294384: cortistatin [K05238]
  CALCR (105294396): calcitonin receptor [K04576]
  NPY1R (105294482): neuropeptide Y receptor type 1 [K04204]
  NPY5R (105294483): neuropeptide Y receptor type 5 [K04207]
  APELA (105294488): apelin receptor early endogenous ligand [K25355]
  RXFP1 (105294498): LOW QUALITY PROTEIN: relaxin receptor 1 [K04306]
  ADRA2A (105294544): alpha-2A adrenergic receptor [K04138]
  MTNR1A (105294686): LOW QUALITY PROTEIN: melatonin receptor type 1A [K04285]
  GRM3 (105294889): metabotropic glutamate receptor 3 isoform X1 [K04606]
  AGTR1 (105294948): type-1 angiotensin II receptor [K04166]
  PAQR9 (105294969): membrane progestin receptor epsilon [K26170]
  CRH (105295071): corticoliberin [K05256]
  GRM2 (105295132): metabotropic glutamate receptor 2 [K04605]
  HTR1B (105295302): 5-hydroxytryptamine receptor 1B [K04153]
  LPAR1 (105295316): lysophosphatidic acid receptor 1 isoform X1 [K04289]
  NTSR2 (105295463): LOW QUALITY PROTEIN: neurotensin receptor type 2 [K04212]
  DRD2 (105295663): D(2) dopamine receptor [K04145]
  CCKAR (105295698): cholecystokinin receptor type A [K04194]
  PTGER3 (105295874): prostaglandin E2 receptor EP3 subtype isoform X1 [K04260]
  C3AR1 (105295924): C3a anaphylatoxin chemotactic receptor [K04009]
  105296125: 5-hydroxytryptamine receptor 5B [K04161]
  SCTR (105296157): secretin receptor [K04588]
  GABBR2 (105296286): gamma-aminobutyric acid type B receptor subunit 2 [K04615]
  GRIN3A (105296292): glutamate receptor ionotropic, NMDA 3A [K05213]
  PAQR6 (105296347): membrane progestin receptor delta [K26169]
  RXFP4 (105296353): relaxin-3 receptor 2 [K08398]
  CHRNB2 (105296449): neuronal acetylcholine receptor subunit beta-2 [K04813]
  GHRH (105296481): somatoliberin [K05260]
  TSHB (105296493): thyrotropin subunit beta [K05251]
  LPAR2 (105296556): lysophosphatidic acid receptor 2 [K04291]
  INSL3 (105296613): insulin-like 3 [K21999]
  F2RL3 (105296640): proteinase-activated receptor 4 isoform X2 [K04236]
  PATE3 (105296862): prostate and testis expressed protein 3 [K25370]
  PATE2 (105296863): prostate and testis expressed protein 2 [K25370]
  PATE1 (105296865): prostate and testis expressed protein 1 [K25370]
  ADORA3 (105296892): adenosine receptor A3 [K04268]
  ADORA1 (105296923): adenosine receptor A1 [K04265]
  GABRR2 (105296978): gamma-aminobutyric acid receptor subunit rho-2 isoform X1 [K05190]
  GABRR1 (105296979): gamma-aminobutyric acid receptor subunit rho-1 isoform X1 [K05190]
  CNR1 (105296985): cannabinoid receptor 1 isoform X1 [K04277]
  CGA (105296996): glycoprotein hormones alpha chain isoform X2 [K08522]
  HTR1E (105296997): 5-hydroxytryptamine receptor 1E [K04153]
  NR3C1 (105297047): glucocorticoid receptor isoform X1 [K05771]
  C5AR1 (105297312): C5a anaphylatoxin chemotactic receptor 1 [K04010]
  PTGIR (105297321): prostacyclin receptor [K04263]
  GIPR (105297336): gastric inhibitory polypeptide receptor isoform X1 [K04580]
  GRIA4 (105297445): glutamate receptor 4 isoform X2 [K05200]
  S1PR1 (105297525): sphingosine 1-phosphate receptor 1 [K04288]
  UTS2 (105297666): urotensin-2 [K05248]
  105297761: growth hormone [K05438]
  CHRM1 (105297824): muscarinic acetylcholine receptor M1 [K04129]
  GPHA2 (105297867): glycoprotein hormone alpha-2 [K25483]
  TSPO (105298014): translocator protein isoform X1 [K05770]
  MCHR1 (105298059): melanin-concentrating hormone receptor 1 isoform X2 [K04320]
  PDYN (105298209): proenkephalin-B [K15840]
  TRHR (105298299): thyrotropin-releasing hormone receptor [K04282]
  LEPR (105298364): leptin receptor [K05062]
  INSL5 (105298369): insulin-like peptide INSL5 [K22001]
  PTH2R (105298392): parathyroid hormone 2 receptor isoform X1 [K04586]
  GRIN1 (105298564): glutamate receptor ionotropic, NMDA 1 isoform X1 [K05208]
  QRFP (105298689): LOW QUALITY PROTEIN: orexigenic neuropeptide QRFP [K25693]
  MC3R (105298773): melanocortin receptor 3 [K04201]
  BDKRB1 (105298795): B1 bradykinin receptor [K03915]
  BDKRB2 (105298796): B2 bradykinin receptor [K03916]
  MLNR (105298909): motilin receptor [K05266]
  HTR5A (105298918): 5-hydroxytryptamine receptor 5A [K04161]
  TRH (105299011): thyrotropin releasing hormone [K05253]
  HRH1 (105299028): histamine H1 receptor [K04149]
  GHRL (105299031): appetite-regulating hormone isoform X2 [K05254]
  OXTR (105299068): oxytocin receptor [K04229]
  PTGER4 (105299098): prostaglandin E2 receptor EP4 subtype [K04261]
  GHR (105299105): growth hormone receptor [K05080]
  UCN3 (105299186): urocortin-3 [K05257]
  105299308: arginine vasopressin [K05242]
  GABRP (105299316): gamma-aminobutyric acid receptor subunit pi [K05189]
  ADRA1D (105299375): alpha-1D adrenergic receptor [K04137]
  HTR1A (105299387): 5-hydroxytryptamine receptor 1A [K04153]
  HTR4 (105299420): 5-hydroxytryptamine receptor 4 isoform X1 [K04160]
  ADRB2 (105299422): beta-2 adrenergic receptor isoform X1 [K04142]
  GLRA1 (105299474): glycine receptor subunit alpha-1 isoform X1 [K05193]
  P2RX2 (105299556): P2X purinoceptor 2 [K05216]
  P2RY4 (105299613): P2Y purinoceptor 4 [K04271]
  VGF (105299722): neurosecretory protein VGF [K25695]
  GRM6 (105300006): metabotropic glutamate receptor 6 [K04608]
  HTR2A (105300015): 5-hydroxytryptamine receptor 2A [K04157]
  LPAR6 (105300022): lysophosphatidic acid receptor 6 [K04273]
  CYSLTR2 (105300029): cysteinyl leukotriene receptor 2 [K04323]
  TACR2 (105300109): substance-K receptor [K04223]
  NPFFR1 (105300119): neuropeptide FF receptor 1 [K04240]
  ADRB3 (105300178): beta-3 adrenergic receptor [K04143]
  S1PR3 (105300256): sphingosine 1-phosphate receptor 3 [K04290]
  GRM7 (105300363): metabotropic glutamate receptor 7 isoform X1 [K04609]
  S1PR4 (105300438): sphingosine 1-phosphate receptor 4 [K04293]
  TBXA2R (105300445): thromboxane A2 receptor isoform X1 [K04264]
  CHRNB3 (105300573): neuronal acetylcholine receptor subunit beta-3 [K04814]
  CHRNA6 (105300583): neuronal acetylcholine receptor subunit alpha-6 isoform X1 [K04808]
  105300650: vasopressin V1b receptor-like [K04227]
  105300735: vasopressin V1b receptor-like [K04227]
  KISS1 (105300741): metastasis-suppressor KiSS-1 [K23140]
  GRM4 (105301005): metabotropic glutamate receptor 4 isoform X1 [K04607]
  MLN (105301044): promotilin [K05265]
  C3 (105301109): complement C3 [K03990]
  UTS2R (105301162): urotensin-2 receptor [K04241]
  GPR156 (105301163): probable G-protein coupled receptor 156 [K04617]
  GCGR (105301171): glucagon receptor [K04583]
  ADRA2C (105301231): alpha-2C adrenergic receptor [K04140]
  NTSR1 (105301449): neurotensin receptor type 1 [K04211]
  OGFR (105301450): opioid growth factor receptor [K27951]
  CHRNA4 (105301459): neuronal acetylcholine receptor subunit alpha-4 [K04806]
  OPRL1 (105301468): LOW QUALITY PROTEIN: nociceptin receptor [K04216]
  PTH (105301478): parathyroid hormone [K05261]
  HTR2C (105301608): 5-hydroxytryptamine receptor 2C [K04157]
  105301757: lutropin subunit beta [K08521]
  DRD5 (105301843): D(1B) dopamine receptor [K05840]
  GPR83 (105301892): probable G-protein coupled receptor 83 [K04210]
  105302028: Ly-6/neurotoxin-like protein 1 [K25369]
  HCRTR2 (105302078): orexin receptor type 2 [K04239]
  105302086: vasopressin V1a receptor [K04226]
  105302096: vasopressin V1a receptor-like [K04226]
  F2RL1 (105302170): proteinase-activated receptor 2 isoform X2 [K04234]
  F2RL2 (105302171): proteinase-activated receptor 3 [K04235]
  F2R (105302193): proteinase-activated receptor 1 [K03914]
  KISS1R (105302245): kiSS-1 receptor [K08374]
  GRIN3B (105302266): glutamate receptor ionotropic, NMDA 3B [K05214]
  PTH1R (105302401): LOW QUALITY PROTEIN: parathyroid hormone/parathyroid hormone-related peptide receptor [K04585]
  UCN2 (105302411): urocortin-2 [K05257]
  AVPR2 (105302524): vasopressin V2 receptor [K04228]
  TAC3 (105302692): tachykinin-3 [K05240]
  GALR1 (105302710): galanin receptor type 1 [K04230]
  GRIN2B (105302783): glutamate receptor ionotropic, NMDA 2B [K05210]
  GPR35 (105302959): LOW QUALITY PROTEIN: G-protein coupled receptor 35 [K04276]
  SSTR1 (105303065): somatostatin receptor type 1 [K04217]
  RLN2 (105303173): prorelaxin H2 [K21998]
  SSTR5 (105303287): somatostatin receptor type 5 [K04221]
  DRD3 (105303360): D(3) dopamine receptor isoform X1 [K04146]
  PPY (105303502): pancreatic prohormone [K05234]
  105303517: corticotropin-releasing factor receptor 1 [K04578]
  PYY (105303532): peptide YY [K05233]
  ADM (105303542): ADM isoform X1 [K12333]
  GABRD (105303608): gamma-aminobutyric acid receptor subunit delta [K05184]
  P2RY6 (105303648): P2Y purinoceptor 6 [K04272]
  P2RY2 (105303649): P2Y purinoceptor 2 isoform X1 [K04269]
  CHRNA10 (105303666): neuronal acetylcholine receptor subunit alpha-10 [K04811]
  EDN2 (105304035): endothelin-2 isoform X2 [K16367]
  105304122: anionic trypsin-like [K01312; EC 3.4.21.4]
  GRIN2D (105304199): glutamate receptor ionotropic, NMDA 2D [K05212]
  GRIA3 (105304244): glutamate receptor 3 isoform X1 [K05199]
  APLNR (105304757): apelin receptor [K04174]
  P2RX3 (105304783): P2X purinoceptor 3 [K05217]
  MC1R (105304835): melanocyte-stimulating hormone receptor [K04199]
  PGRMC1 (105305543): membrane-associated progesterone receptor component 1 [K17278]
  S1PR2 (105305587): sphingosine 1-phosphate receptor 2 [K04292]
  S1PR5 (105305603): sphingosine 1-phosphate receptor 5 isoform X2 [K04295]
  MAS1 (105305671): proto-oncogene Mas [K04303]
  PLG (105305678): plasminogen [K01315; EC 3.4.21.7]
  GHSR (105305701): growth hormone secretagogue receptor type 1 [K04284]
  GABRA5 (105305784): gamma-aminobutyric acid receptor subunit alpha-5 [K05175]
  105305788: gamma-aminobutyric acid receptor subunit gamma [K05186]
  VIPR2 (105305797): vasoactive intestinal polypeptide receptor 2 [K04590]
  GZMA (105305816): granzyme A [K01352; EC 3.4.21.78]
  PRLR (105305879): prolactin receptor [K05081]
  P2RY1 (105305982): P2Y purinoceptor 1 [K04270]
  CHRND (105305992): acetylcholine receptor subunit delta isoform X1 [K04816]
  CHRNG (105306005): acetylcholine receptor subunit gamma [K04818]
  AGT (105306022): angiotensinogen [K09821]
  HTR2B (105306132): 5-hydroxytryptamine receptor 2B [K04157]
  105306170: gamma-aminobutyric acid receptor subunit beta [K05181]
  HCRT (105306298): orexin [K05246]
  MC5R (105306369): melanocortin receptor 5 [K04203]
  MC2R (105306370): adrenocorticotropic hormone receptor [K04200]
  UTS2B (105306465): LOW QUALITY PROTEIN: urotensin-2B [K24267]
  PRL (105306493): prolactin [K05439]
  105306510: trace amine-associated receptor 7a-like [K05051]
  105306512: trace amine-associated receptor 7a-like [K05051]
  105306513: LOW QUALITY PROTEIN: trace amine-associated receptor 6-like [K05051]
  105306515: LOW QUALITY PROTEIN: trace amine-associated receptor 6-like [K05051]
  105306517: LOW QUALITY PROTEIN: trace amine-associated receptor 6-like [K05051]
  105306523: trace amine-associated receptor 7a-like [K05051]
  105306525: LOW QUALITY PROTEIN: trace amine-associated receptor 6-like [K05051]
  105306540: islet amyloid polypeptide [K08039]
  IAPP (105306546): LOW QUALITY PROTEIN: islet amyloid polypeptide [K08039]
  RXFP2 (105306580): LOW QUALITY PROTEIN: relaxin receptor 2 [K04307]
  105306588: N-formyl peptide receptor 2 [K04173]
  SST (105306658): somatostatin [K05237]
  KNG1 (105306731): kininogen-1 isoform X1 [K03898]
  ADRA2B (105306797): alpha-2B adrenergic receptor [K04139]
  BRS3 (105307043): bombesin receptor subtype-3 [K04170]
  LPAR4 (105307100): lysophosphatidic acid receptor 4 [K04275]
  105307101: putative P2Y purinoceptor 10 [K04274]
  105307117: putative P2Y purinoceptor 10 [K04274]
  GIP (105307239): gastric inhibitory polypeptide isoform X1 [K05258]
  105307287: nicotinic acetylcholine receptor alpha-7 [K04809]
  CHRNA3 (105307328): neuronal acetylcholine receptor subunit alpha-3 isoform X1 [K04805]
  CHRNB4 (105307336): neuronal acetylcholine receptor subunit beta-4 [K04815]
  GRIK5 (105307360): glutamate receptor ionotropic, kainate 5 [K05205]
  THRA (105307514): thyroid hormone receptor alpha [K05547]
  DRD1 (105307882): D(1A) dopamine receptor [K04144]
  105307884: histamine H2 receptor-like [K04150]
  105307885: histamine H2 receptor [K04150]
  GRIK4 (105307912): glutamate receptor ionotropic, kainate 4 [K05204]
  NMUR1 (105308017): neuromedin-U receptor 1 [K05052]
  GABBR1 (105308164): gamma-aminobutyric acid type B receptor subunit 1 isoform X2 [K04615]
  GABRE (105308189): gamma-aminobutyric acid receptor subunit epsilon [K05185]
  GABRA3 (105308191): gamma-aminobutyric acid receptor subunit alpha-3 [K05175]
  GABRQ (105308196): gamma-aminobutyric acid receptor subunit theta [K05192]
  ADM2 (105308279): ADM2 [K25343]
  APLN (105308305): apelin [K05225]
  CALCB (105308430): calcitonin gene-related peptide 2 [K12332]
  PTGER1 (105308507): prostaglandin E2 receptor EP1 subtype [K04258]
  RLN3 (105308515): relaxin-3 [K22000]
  CRHR2 (105308616): corticotropin-releasing factor receptor 2 [K04579]
  GPHB5 (105308627): glycoprotein hormone beta-5 [K25484]
  CYSLTR1 (105308879): cysteinyl leukotriene receptor 1 [K04322]
  P2RY8 (105309069): P2Y purinoceptor 8 [K08386]
  CCKBR (105309096): gastrin/cholecystokinin type B receptor [K04195]
  PTGER2 (105309351): prostaglandin E2 receptor EP2 subtype isoform X1 [K04259]
  PTGDR (105309362): prostaglandin D2 receptor [K04332]
  LTB4R2 (105309399): leukotriene B4 receptor 2 [K04297]
  LTB4R (105309401): leukotriene B4 receptor 1 [K04296]
  105309409: cathepsin G-like [K01319; EC 3.4.21.20]
  105309413: cathepsin G-like [K01319; EC 3.4.21.20]
  GPR50 (105309572): melatonin-related receptor [K04287]
  105309874: trace amine-associated receptor 7a-like [K05051]
  105310026: gamma-aminobutyric acid receptor subunit beta [K05181]
  PTH2 (105310234): tuberoinfundibular peptide of 39 residues [K23143]
  AGTR2 (105310389): type-2 angiotensin II receptor [K04167]
  NMB (105310483): neuromedin-B [K05223]
  PMCH (105310687): pro-MCH [K05229]
  105310940: N-formyl peptide receptor 2-like [K04173]
  NPY (105311096): pro-neuropeptide Y [K05232]
  EDN3 (105311155): endothelin-3 [K05227]
  CHRM3 (105311212): muscarinic acetylcholine receptor M3 [K04131]
  105311515: vasoactive intestinal peptide [K05264]
  SSTR3 (105311520): somatostatin receptor type 3 [K04219]
  105311523: P2X purinoceptor 3 [K05217]
  105311778: oxytocin-neurophysin 1 [K05243]
  ADRA1B (111728760): alpha-1B adrenergic receptor [K04136]
  P2RY14 (111728993): P2Y purinoceptor 14 [K04299]
  P2RY13 (111728994): P2Y purinoceptor 13 [K08388]
  QRFPR (111729490): LOW QUALITY PROTEIN: pyroglutamylated RFamide peptide receptor [K08378]
  111731682: P2Y purinoceptor 11-like [K08387]
  SPX (111732321): spexin isoform X1 [K25694]
  CHRNA5 (111732780): neuronal acetylcholine receptor subunit alpha-5 [K04807]
  PRLH (111733443): prolactin-releasing peptide [K05269]
  TAAR1 (111737165): trace amine-associated receptor 1 [K05051]
  NPS (111743310): neuropeptide S [K25691]

## Compounds on the reference map, across all species
ATP; ADP; UDP; L-Glutamate; Glycine; L-Aspartate; UTP; beta-Alanine; Adenosine; Taurine; 4-Aminobutanoate; Histamine; Tryptamine; Progesterone; Tyramine; L-Cysteate; L-Noradrenaline; Prostaglandin E2; Prostaglandin F2alpha; 1-Acyl-sn-glycerol 3-phosphate; Prostaglandin D2; Cortisol; Serotonin; L-Adrenaline; Sphinganine 1-phosphate; Prostaglandin I2; Morphine; Melatonin; Thyroxine; Acetylcholine; Leukotriene B4; Leukotriene C4; Thromboxane A2; Triiodothyronine; Dopamine; Octopamine; 2-Acetyl-1-alkyl-sn-glycero-3-phosphocholine; Porphyrin; Leukotriene D4; Leukotriene E4; Sphingosine 1-phosphate; Lipoxin A4; Calcitonin; Anandamide; N-Acetylaspartylglutamate; N-Arachidonyldopamine; N-Oleoyldopamine; 2-Arachidonoylglycerol; Endomorphin-1; Endomorphin-2; Bombesin; L-Homocysteic acid; Palmitoylethanolamide

Name of this pathway: Neuroactive ligand-receptor interaction - Pteropus vampyrus (large flying fox)
KEGG pathway pvp04080
Class: Environmental Information Processing > Signaling molecules and interaction
